Homologous recombination - Paenarthrobacter ureafaciens
KEGG pathway pue03440
Organism: Paenarthrobacter ureafaciens (Prokaryotes > Bacteria > Actinomycetota > Paenarthrobacter)
Genes are placed on KEGG's reference pathway by orthology. The organism may not use every step.
Class: Genetic Information Processing > Replication and repair

Genes
FV140_13330: phosphoesterase [K07462; EC 3.1.-.-]
FV140_01555: single-stranded DNA-binding protein [K03111]
FV140_12110: single-stranded DNA-binding protein [K03111]
FV140_13470: single-stranded DNA-binding protein [K03111]
FV140_21715: single-stranded DNA-binding protein [K03111]
recF (FV140_00020): DNA replication/repair protein RecF [K03629]
recO (FV140_11270): DNA repair protein RecO [K03584]
recR (FV140_03185): recombination protein RecR [K06187]
recA (FV140_07795): recombinase RecA [K03553]
polA (FV140_10470): DNA polymerase I [K02335; EC 2.7.7.7]
ruvA (FV140_11625): Holliday junction branch migration protein RuvA [K03550]
ruvB (FV140_11620): Holliday junction branch migration DNA helicase RuvB [K03551; EC 5.6.2.4]
ruvC (FV140_11630): crossover junction endodeoxyribonuclease RuvC [K01159; EC 3.1.21.10]
FV140_13690: ATP-dependent DNA helicase RecG [K03655; EC 5.6.2.4]
dnaE (FV140_08510): DNA polymerase III subunit alpha [K02337; EC 2.7.7.7]
FV140_00010: DNA polymerase III subunit beta [K02338; EC 2.7.7.7]
FV140_03190: DNA polymerase III subunit gamma and tau [K02343; EC 2.7.7.7]
holA (FV140_11360): DNA polymerase III subunit delta [K02340; EC 2.7.7.7]
FV140_04525: DNA polymerase III subunit delta' [K02341; EC 2.7.7.7]
FV140_04115: DNA polymerase III [K02342; EC 2.7.7.7]
FV140_14060: exonuclease [K02342; EC 2.7.7.7]
FV140_15045: 3'-5' exonuclease [K02342; EC 2.7.7.7]
FV140_11425: primosomal protein N' [K04066; EC 5.6.2.4]
